Carbon fixation pathways in prokaryotes - Methylobacterium oryzae
KEGG pathway mor00720
Organism: Methylobacterium oryzae (Prokaryotes > Bacteria > Alphaproteobacteria > Methylobacterium)
Genes are placed on KEGG's reference pathway by orthology. The organism may not use every step.
Class: Metabolism > Energy metabolism

Phosphate acetyltransferase-acetate kinase pathway, acetyl-CoA => acetate (module M00579, complete in this genome)
1) Acetyl-CoA <=> Acetyl phosphate. Acetyl-CoA + Orthophosphate <=> CoA + Acetyl phosphate (R00230, EC 2.3.1.8). Catalysed by phosphate acetyltransferase: MOC_4628.
2) Acetyl phosphate <=> Acetate. ATP + Acetate <=> ADP + Acetyl phosphate (R00315, EC 2.7.2.1). Catalysed by acetate kinase: ackA (MOC_3794).

3-Hydroxypropionate bi-cycle (module M00376, partly present)
1) Acetyl-CoA => Malonyl-CoA. ATP + Acetyl-CoA + HCO3- <=> ADP + Orthophosphate + Malonyl-CoA (R00742, EC 6.4.1.2). Catalysed by acetyl-CoA carboxylase, biotin carboxylase subunit: accC (MOC_3072); acetyl-CoA carboxylase carboxyl transferase subunit alpha: accA (MOC_2268); acetyl-CoA carboxylase carboxyl transferase subunit beta: accD (MOC_3888); acetyl-CoA carboxylase biotin carboxyl carrier protein: accB (MOC_3071).
2) Malonyl-CoA => 3-Oxopropanoate. Reaction R00740. No gene is listed for this step.
3) 3-Oxopropanoate => 3-Hydroxypropanoate. Reaction R09289. No gene is listed for this step.
4) 3-Hydroxypropanoate => 3-Hydroxypropionyl-CoA. Reaction R09286. No gene is listed for this step.
5) 3-Hydroxypropionyl-CoA => Propenoyl-CoA. Reaction R03045. No gene is listed for this step.
6) Propenoyl-CoA => Propanoyl-CoA. Reaction R00919. No gene is listed for this step.
7) Propanoyl-CoA => (S)-Methylmalonyl-CoA. Reaction R01859. No gene is listed for this step.
8) (S)-Methylmalonyl-CoA => (R)-Methylmalonyl-CoA. (R)-Methylmalonyl-CoA <=> (S)-Methylmalonyl-CoA (R02765, EC 5.1.99.1). Catalysed by methylmalonyl-CoA/ethylmalonyl-CoA epimerase: mce (MOC_2432).
9) (R)-Methylmalonyl-CoA <=> Succinyl-CoA (R00833, EC 5.4.99.2). Catalysed by methylmalonyl-CoA mutase: MOC_2138, MOC_3518.
10) Succinyl-CoA => Succinate. Reaction R00406. No gene is listed for this step.
11) Succinate <=> Fumarate. Quinone + Succinate <=> Hydroquinone + Fumarate (R02164, EC 1.3.5.1). Catalysed by succinate dehydrogenase flavoprotein subunit: sdhA (MOC_0615); succinate dehydrogenase iron-sulfur subunit: MOC_0616; succinate dehydrogenase cytochrome b subunit: sdhC (MOC_0613); succinate dehydrogenase membrane anchor subunit: sdhD (MOC_0614).
12) Fumarate <=> (S)-Malate. (S)-Malate <=> Fumarate + H2O (R01082, EC 4.2.1.2). Catalysed by fumarate hydratase, class II: fumC (MOC_5179), MOC_5564.
13) (S)-Malate => L-Malyl-CoA. Reaction R00406. No gene is listed for this step.
14) L-Malyl-CoA <=> Acetyl-CoA + Glyoxylate (R00473, EC 4.1.3.24). Catalysed by malyl-CoA/(S)-citramalyl-CoA lyase: MOC_4185, MOC_2043.
15) From the product of step 6: Propanoyl-CoA => L-erythro-3-Methylmalyl-CoA. Propanoyl-CoA + Glyoxylate <=> L-erythro-3-Methylmalyl-CoA (R00934, EC 4.1.3.24). Catalysed by malyl-CoA/(S)-citramalyl-CoA lyase: MOC_4185, MOC_2043.
16) L-erythro-3-Methylmalyl-CoA => 2-Methylfumaryl-CoA. L-erythro-3-Methylmalyl-CoA <=> 2-Methylfumaryl-CoA + H2O (R05076, EC 4.2.1.148). Catalysed by 2-methylfumaryl-CoA hydratase: MOC_5123.
17) 2-Methylfumaryl-CoA => 3-Methylfumaryl-CoA. Reaction R09283. No gene is listed for this step.
18) 3-Methylfumaryl-CoA => (3S)-Citramalyl-CoA. 3-Methylfumaryl-CoA + H2O <=> (3S)-Citramalyl-CoA (R09282, EC 4.2.1.153). Catalysed by 3-methylfumaryl-CoA hydratase: MOC_3216.
19) (3S)-Citramalyl-CoA <=> Acetyl-CoA + Pyruvate (R00237, EC 4.1.3.25). Catalysed by malyl-CoA/(S)-citramalyl-CoA lyase: MOC_4185, MOC_2043.

Reductive citrate cycle (Arnon-Buchanan cycle) (module M00173, partly present)
1) Acetyl-CoA => Pyruvate. Reaction R01196 or R10866. No gene is listed for this step.
2) Pyruvate => Phosphoenolpyruvate. ATP + Pyruvate + Orthophosphate <=> AMP + Phosphoenolpyruvate + Diphosphate (R00206, EC 2.7.9.1). Catalysed by pyruvate, orthophosphate dikinase: ppdK (MOC_3173).
3) Phosphoenolpyruvate => Oxaloacetate. Orthophosphate + Oxaloacetate <=> H2O + Phosphoenolpyruvate + CO2 (R00345, EC 4.1.1.31). Catalysed by phosphoenolpyruvate carboxylase: MOC_5819, MOC_4186.
4) Oxaloacetate => (S)-Malate. (S)-Malate + NAD+ <=> Oxaloacetate + NADH + H+ (R00342, EC 1.1.1.37). Catalysed by malate dehydrogenase: mdh (MOC_1133).
5) (S)-Malate <=> Fumarate. Reaction R01082 (fumC, MOC_5564), as in step 12 of module M00376.
6) Fumarate <=> Succinate. Reaction R02164 (sdhA, MOC_0616, sdhC, sdhD), as in step 11 of module M00376.
7) Succinate => Succinyl-CoA. ATP + Succinate + CoA <=> ADP + Orthophosphate + Succinyl-CoA (R00405, EC 6.2.1.5). Catalysed by succinyl-CoA synthetase alpha subunit: MOC_1135; succinyl-CoA synthetase beta subunit: MOC_1134.
8) Succinyl-CoA => 2-Oxoglutarate. Reaction R01197. No gene is listed for this step.
9) 2-Oxoglutarate => Isocitrate. Isocitrate + NADP+ <=> 2-Oxoglutarate + CO2 + NADPH + H+ (R00267, EC 1.1.1.42). Catalysed by isocitrate dehydrogenase: MOC_6269.
10) Isocitrate => cis-Aconitate. Isocitrate <=> cis-Aconitate + H2O (R01900, EC 4.2.1.3). Catalysed by aconitate hydratase: MOC_0591, acnA (MOC_4102).
11) cis-Aconitate => Citrate. Citrate <=> cis-Aconitate + H2O (R01325, EC 4.2.1.3). Catalysed by aconitate hydratase: MOC_0591, acnA.
12) Citrate => (3S)-Citryl-CoA. Reaction R01322. No gene is listed for this step.
13) (3S)-Citryl-CoA => Oxaloacetate + Acetyl-CoA. Reaction R00354. No gene is listed for this step.

Further reactions
* Acetoacetyl-CoA => Acetyl-CoA. 2 Acetyl-CoA <=> CoA + Acetoacetyl-CoA (R00238, EC 2.3.1.9). Catalysed by acetyl-CoA C-acetyltransferase: MOC_5827, MOC_5112, MOC_0002, MOC_1279, MOC_0868, MOC_1611.
* Formate + Tetrahydrofolate => 10-Formyltetrahydrofolate. Tetrahydrofolate + Formate + ATP <=> ADP + Orthophosphate + 10-Formyltetrahydrofolate (R00943, EC 6.3.4.3). Catalysed by formate--tetrahydrofolate ligase: MOC_4774.
* 10-Formyltetrahydrofolate => 5,10-Methenyltetrahydrofolate. 5,10-Methenyltetrahydrofolate + H2O <=> 10-Formyltetrahydrofolate + H+ (R01655, EC 3.5.4.9). Catalysed by methenyltetrahydrofolate cyclohydrolase: MOC_4191.
* 5,10-Methylenetetrahydrofolate => 5-Methyltetrahydrofolate. 5-Methyltetrahydrofolate + NAD+ <=> 5,10-Methylenetetrahydrofolate + NADH + H+ (R07168, EC 1.5.1.54). Catalysed by methylenetetrahydrofolate reductase (NADH): metF (MOC_2525).
* Acetate => Acetyl-CoA. ATP + Acetate + CoA <=> AMP + Diphosphate + Acetyl-CoA (R00235, EC 6.2.1.1). Catalysed by acetyl-CoA synthetase: acsA (MOC_6181), MOC_4328.

Modules complete in this genome
* Phosphate acetyltransferase-acetate kinase pathway, acetyl-CoA => acetate (M00579)
